Organism: Vanrija humicola. Proteins placed by automatic annotation (unreviewed entries).

Sub-pathway: lanosterol from farnesyl diphosphate
Step 1 of 3: squalene synthase (EC 2.5.1.21). Genes: VHUM_02805 (A0A7D8V058)
  2 (2E,6E)-farnesyl diphosphate + NADH + H(+) = squalene + 2 diphosphate + NAD(+) [RHEA:32299]
  2 (2E,6E)-farnesyl diphosphate + NADPH + H(+) = squalene + 2 diphosphate + NADP(+) [RHEA:32295]
Step 2 of 3: squalene monooxygenase (EC 1.14.14.17). Genes: VHUM_00804 (A0A7D8ZX45)
  squalene + reduced [NADPH--hemoprotein reductase] + O2 = (S)-2,3-epoxysqualene + oxidized [NADPH--hemoprotein reductase] + H2O + H(+) [RHEA:25282]

Pathway: lanosterol biosynthesis (terpene metabolism) in Vanrija humicola.
